Terpenoid backbone biosynthesis in Prochlorococcus marinus str MIT 9107
Subsystem of EMBL GEMs Prochlorococcus marinus str MIT 9107, a genome-scale metabolic model of Prochlorococcus marinus str MIT 9107. It holds 3 reactions and 2 genes.
The model file names no subsystems; reactions are grouped by the subsystem or pathway that their identifiers have in BiGG, VMH, KEGG or MetaCyc, so a group may be only a fragment of its pathway.

1. 2C-methyl-D-erythritol 2,4 cyclodiphosphate dehydratase (MECDPDH_syn)
   2-C-methyl-D-erythritol 2,4-cyclodiphosphate + NADPH → 1-hydroxy-2-methyl-2-(E)-butenyl 4-diphosphate + H2O + NADP+  (cytosol)
   Genes: WP_032513419.1

2. 1-hydroxy-2-methyl-2-(E)-butenyl 4-diphosphate reductase (dmpp) (DMPPS_syn), EC 1.17.1.2
   H+ + 1-hydroxy-2-methyl-2-(E)-butenyl 4-diphosphate + NADPH → Dimethylallyl diphosphate + H2O + NADP+  (cytosol)
   Genes: WP_032514551.1

3. 1-hydroxy-2-methyl-2-(E)-butenyl 4-diphosphate reductase (ipdp) (IPDPS_syn), EC 1.17.1.2
   H+ + 1-hydroxy-2-methyl-2-(E)-butenyl 4-diphosphate + NADPH → H2O + Isopentenyl diphosphate + NADP+  (cytosol)
   Genes: WP_032514551.1

Genes: WP_032514551.1, WP_032513419.1